LPS lipid A biosynthesis in Marinomonas pollencensis

Class: Bacterial outer membrane biogenesis. Proteins placed by automatic annotation (unreviewed entries).

Member: glucosamine-1-phosphate N-acetyltransferase (EC 2.3.1.157); UDP-N-acetylglucosamine diphosphorylase (EC 2.7.7.23). Genes: glmU (DFP81_12122, A0A3E0D799)
  alpha-D-glucosamine 1-phosphate + acetyl-CoA = N-acetyl-alpha-D-glucosamine 1-phosphate + CoA + H(+) [RHEA:13725]
  N-acetyl-alpha-D-glucosamine 1-phosphate + UTP + H(+) = UDP-N-acetyl-alpha-D-glucosamine + diphosphate [RHEA:13509]
Member: UDP-3-O-(3-hydroxymyristoyl)glucosamine N-acyltransferase (EC 2.3.1.191). Genes: lpxD (DFP81_101451, A0A3E0DXR0)
  a UDP-3-O-[(3R)-3-hydroxyacyl]-alpha-D-glucosamine + a (3R)-hydroxyacyl-[ACP] = a UDP-2-N,3-O-bis[(3R)-3-hydroxyacyl]-alpha-D-glucosamine + holo-[ACP] + H(+) [RHEA:53836]
Member: lipid-A-disaccharide synthase (EC 2.4.1.182). Genes: lpxB (DFP81_101448, A0A3E0DVF0)
  a lipid X + a UDP-2-N,3-O-bis[(3R)-3-hydroxyacyl]-alpha-D-glucosamine = a lipid A disaccharide + UDP + H(+) [RHEA:67828]
